Organism: Zea mays CML228
Source: MaizeGDB_E2P2_CML228 E2P2 pathway table (computationally predicted pathway/genome database)

Reactions in order:
1. L-tryptophan + H+ => tryptamine + CO2 (EC 4.1.1.28, 4.1.1.105)
   no enzyme is linked to this step in the database
2. tryptamine + H2O + dioxygen => ammonium + (indol-3-yl)acetaldehyde + hydrogen peroxide (EC 1.4.3.4)
   no enzyme is linked to this step in the database
3. (indol-3-yl)acetaldehyde + dioxygen + H2O => H+ + (indol-3-yl)acetate + hydrogen peroxide (EC 1.2.3.7)
   enzyme: indole-3-acetaldehyde oxidase, encoded by Zm00022ab060650, Zm00022ab060660, Zm00022ab060690, Zm00022ab060700, Zm00022ab215770, Zm00022ab227370, Zm00022ab227380, Zm00022ab305820, Zm00022ab310410, Zm00022ab444040

Genes (10): Zm00022ab060650, Zm00022ab060660, Zm00022ab060690, Zm00022ab060700, Zm00022ab215770, Zm00022ab227370, Zm00022ab227380, Zm00022ab305820, Zm00022ab310410, Zm00022ab444040

This is the pathway L-tryptophan degradation VI (via tryptamine)

Identifier: PWY-3181
Pathway class: Alkaloid Biosynthesis; Nitrogen-Containing Secondary Compound Biosynthesis; L-tryptophan Degradation
Linked pathways: tryptamine -> tryptamine + secologanin <=> 3-α(S)-strictosidine + H2O
Evidence in the reference record: experimental
References: PMID 4036551

Summary (from the reference record of this pathway):
Tryptamine is an important molecule in eukaryotes. In mammals, tryptamine is an endogenous neuroactive metabolite of tryptophan, with behavioral, physiological and pharmacological effects [PMID 8098507]. In plants, tryptamine is a merging point of primary and secondary metabolism. Tryptamine, which is derived from tryptophan by the action of tryptophan decarboxylase, provides the indole unit of monoterpenoid-indole and derived alkaloids, many of which are psychoactive [PMID 8868227, 9490777]. Tryptophan decarboxylase has been cloned from Catharanthus roseus, and overexpressed in Nicotiana tabacum; it resulted in high tryptamine levels, and resistance to whitefly [PMID 12228625]. The pathway is widely spread in plants and fungi [PMID 8868227], but little information is available about tryptamine in bacterial metabolism. Mitoma and Udenfriend [PMID 14423022] have demonstrated that strains of Streptococcus faecalis possess tryptophan decarboxylase activity, transforming tryptophan to tryptamine. However, since their enzyme preparation also had tyrosine and phenylalanine decarboxylase activity, and taking into account the very high Km that enzyme had for tryptophan (13 mM), they were not sure whether tryptophan decarboxylation in that organism was a result of a distinct enzyme or an activity of aromatic L-amino acid decarboxylase (EC 4.1.1.28). Perley and Stowe [PMID 4960870] demonstrated production of tryptamine from tryptophan by Bacillus cereus strain KVT. The enzyme required pyridoxal phosphate as a cofactor, and had an optimum pH of 8.0. Buki et al [PMID 4036551] isolated and partially purified a tryptophan decarboxylase from another Bacillus strain. Nakazawa et al detected an aromatic L-amino acid decarboxylase in several bacterial species, which was highly active against tryptophan, forming tryptamine [PMID 4441405]. The highest activity was detected in several Micrococcus species. The carboxylase was produced constitutively, but was repressed by high concentrations of tryptamine. It has been suggested that the soil bacterium Azospirillum brasilense, which lives in association with the roots of grasses and cereals, possesses a pathway for the production of IAA from tryptophan via tryptamine [PMID 11129057]. The organism was able to convert tryptamine, which was added to the growth medium, to IAA, but no enzyme has been identified.
